# Cell cycle organisation > mitosis and meiosis > meiotic recombination > DNA strand exchange > DMC1-recruitment protein (BRCA2)

Organism: Secale cereale
Source: MapMan bin assignment (PLAZA 5.0)

Genes assigned to this bin (3):
- GWHGASIY013463
- GWHGASIY013600
- GWHGASIY042197

Identifier: 13.3.5.4.2
Parent bin: Cell cycle organisation > mitosis and meiosis > meiotic recombination > DNA strand exchange
